UMP biosynthesis via de novo pathway in Amylolactobacillus amylotrophicus DSM 20534

Class: Pyrimidine metabolism. Proteins placed by automatic annotation (unreviewed entries).

Sub-pathway: UMP from orotate
Step 1 of 2: orotate phosphoribosyltransferase (EC 2.4.2.10). Genes: pyrE (FC62_GL001107, A0A0R1GU85), pyrE (FC62_GL000580, A0A0R1GZH0)
  orotidine 5'-phosphate + diphosphate = orotate + 5-phospho-alpha-D-ribose 1-diphosphate [RHEA:10380]
Step 2 of 2: orotidine-5'-phosphate decarboxylase (EC 4.1.1.23). Genes: pyrF (FC62_GL001108, A0A0R1GUY3)
  orotidine 5'-phosphate + H(+) = UMP + CO2 [RHEA:11596]

Not placed at a step:
Member: dihydroorotate oxidase (fumarate) (EC 1.3.98.1). Genes: pyrD (FC62_GL000593, A0A0R1GSD6)
  (S)-dihydroorotate + fumarate = orotate + succinate [RHEA:30059]
  (S)-dihydroorotate + A = orotate + AH2 [RHEA:18073]
